octaprenyl diphosphate biosynthesis

Organism: Linum usitatissimum
Source: FlaxCyc enzyme list, placed on PMN pathways by enzyme name (computationally predicted pathway/genome database)

Reaction steps:
1. (2E,6E)-farnesyl diphosphate + 5 3-methylbut-3-en-1-yl diphosphate => all-trans-octaprenyl diphosphate + 5 diphosphate (EC 2.5.1.90; RXN-8992)
   enzyme: all-trans-octaprenyl-diphosphate synthase, encoded by LUS10042491.G, LUS10005570.G, LUS10013703.G

Genes (3): LUS10042491.G, LUS10005570.G, LUS10013703.G

Identifier: PWY-5783
Pathway class: All-trans Polyprenyl Diphosphate Biosynthesis
Linked pathways: all-trans-octaprenyl diphosphate -> demethylmenaquinol-8 biosynthesis I; (2E,6E)-farnesyl diphosphate -> trans, trans-farnesyl diphosphate biosynthesis; all-trans-octaprenyl diphosphate -> demethylmenaquinol-8 biosynthesis I -> ubiquinol-8 biosynthesis (early decarboxylation)
Evidence in the reference record: experimental

Summary (from the reference record of this pathway):
In this pathway multiple units of isopentenyl diphosphate (IPP) undergo a series of polymerizations to form a polyisoprenoid chain.

The sequential addition of isoprenyl units to (2E,6E)-farnesyl diphosphate is performed by polyprenyl diphosphate synthase enzymes such as the Escherichia coli enzyme octaprenyl diphosphate synthase.

Additional isoprenoid units are added to a maximal length that is determined by the specific enzyme. Most organisms generate polyprenyl chains of predominantly one length. Once completed, the polyprenyl chain is incorporated into other molecules, such as quinones. The enzyme that attaches the polyprenyl chain to the quinone precursor molecule does not have a preference towards a particular length. Thus, the length of the polyprenyl chain in the mature quinone molecule is determined by the predominant polyprenyl diphosphate synthase enzyme of the organism.

In most organisms there is one type of a predominant quinone, with a specific polyprenyl chain length. However, most organisms also have minor amounts of quinones with a different polyprenyl chain length. Quinones containing chains of 8 prenyl units are found in all kingdoms of life. They are particularly common among the Archaea (in the form of menaquinone-8) and the Enterobacteriaceae. For a review detailing the distribution of polyprenyl chain length in different bacteria, see [PMID 7022156].

In Escherichia coli K-12 the initial addition of two isoprenyl units to form (2E,6E)-farnesyl diphosphate is catalyzed by geranyl diphosphate synthase / farnesyl diphosphate synthase, encoded by ispA. Additional isoprenoid units are added sequentially to a maximal length of 8 units by octaprenyl diphosphate synthase, encoded by ispB.
